Trehalose biosynthesis in Corynebacterium urogenitale

Class: Glycan biosynthesis. Proteins placed by automatic annotation (unreviewed entries).

Member: trehalose-phosphatase (EC 3.1.3.12). Genes: otsB (CUROG_01940, A0A5J6Z406)
  alpha,alpha-trehalose 6-phosphate + H2O = alpha,alpha-trehalose + phosphate [RHEA:23420]
Other members. Genes: treZ (CUROG_03975, A0A5J6Z5D3)
